A KEGG organism pathway
Organism: Galendromus occidentalis (western predatory mite) (Eukaryotes > Animals > other Arthropods > Chelicerates)
The steps and any description are KEGG's general ones. This genome's genes are matched to them by orthology.

Reaction sequence 1:
1) L-Ornithine <=> L-Glutamate 5-semialdehyde. L-Ornithine + 2-Oxoglutarate <=> L-Glutamate 5-semialdehyde + L-Glutamate (R00667, EC 2.6.1.13). Catalysed by ornithine--oxo-acid transaminase: Oat (100908339).
2) L-Glutamate 5-semialdehyde <=> (S)-1-Pyrroline-5-carboxylate. L-Glutamate 5-semialdehyde <=> (S)-1-Pyrroline-5-carboxylate + H2O (R03314). Non-enzymatic.
3) (S)-1-Pyrroline-5-carboxylate <=> L-Proline. L-Proline + NAD+ <=> (S)-1-Pyrroline-5-carboxylate + NADH + H+ (R01248, EC 1.5.1.2). Catalysed by pyrroline-5-carboxylate reductase: 100902760, 108864692. Alternatively: L-Proline + NADP+ <=> (S)-1-Pyrroline-5-carboxylate + NADPH + H+ (R01251, EC 1.5.1.2). Catalysed by pyrroline-5-carboxylate reductase: 100902760, 108864692.
4) L-Proline => (S)-1-Pyrroline-5-carboxylate. L-Proline + Quinone <=> (S)-1-Pyrroline-5-carboxylate + Hydroquinone (R01253, EC 1.5.5.2). Catalysed by proline dehydrogenase: slgA (100902186).

Reaction sequence 2:
1) L-Glutamate => L-Glutamyl 5-phosphate. ATP + L-Glutamate <=> ADP + L-Glutamyl 5-phosphate (R00239, EC 2.7.2.11). Catalysed by delta-1-pyrroline-5-carboxylate synthetase: 100905130, 100905275.
2) L-Glutamyl 5-phosphate => L-Glutamate 5-semialdehyde. L-Glutamate 5-semialdehyde + Orthophosphate + NADP+ <=> L-Glutamyl 5-phosphate + NADPH + H+ (R03313, EC 1.2.1.41). Catalysed by delta-1-pyrroline-5-carboxylate synthetase: 100905130, 100905275.
3) L-Glutamate 5-semialdehyde <=> (S)-1-Pyrroline-5-carboxylate. L-Glutamate 5-semialdehyde <=> (S)-1-Pyrroline-5-carboxylate + H2O (R03314). Non-enzymatic.
4) (S)-1-Pyrroline-5-carboxylate <=> L-Proline. Reaction R01251 (100902760, 108864692), as in step 3 of reaction sequence 1.

Reaction sequence 3:
1) L-Arginine => L-Ornithine. L-Arginine + H2O <=> L-Ornithine + Urea (R00551, EC 3.5.3.1). Catalysed by arginase: arg (100906943).
2) L-Ornithine => Putrescine. L-Ornithine <=> Putrescine + CO2 (R00670, EC 4.1.1.17). Catalysed by ornithine decarboxylase: 100898163, 100899623, 100900001, 100900427, 100902852, 100903400, 100909290.

Reaction sequence 4 (genes listed for only part of it):
1) Putrescine => N-Acetylputrescine. Reaction R01156. No gene is listed for this step.
2) N-Acetylputrescine => N4-Acetylaminobutanal. N-Acetylputrescine + H2O + Oxygen <=> N4-Acetylaminobutanal + Ammonia + Hydrogen peroxide (R04025, EC 1.4.3.4). Catalysed by monoamine oxidase: 100905224.
3) N4-Acetylaminobutanal => 4-Acetamidobutanoate. N4-Acetylaminobutanal + NAD+ + H2O <=> 4-Acetamidobutanoate + NADH + H+ (R05050, EC 1.2.1.3). Catalysed by aldehyde dehydrogenase (NAD+): 100903737, Aldh (100903844), 100908807; aldehyde dehydrogenase family 7 member A1: Aldh7A1 (100906867).
4) 4-Acetamidobutanoate => 4-Aminobutanoate. Reaction R01987. No gene is listed for this step.

Reaction sequence 5 (genes listed for only part of it):
1) L-Arginine => Agmatine. Reaction R00566. No gene is listed for this step.
2) Agmatine => Putrescine. Reaction R01157. No gene is listed for this step.
3) New starting compound: S-Adenosyl-L-methionine => S-Adenosylmethioninamine. S-Adenosyl-L-methionine + H+ <=> S-Adenosylmethioninamine + CO2 (R00178, EC 4.1.1.50). Catalysed by S-adenosylmethionine decarboxylase: SamDC (100898038).
4) S-Adenosylmethioninamine + Putrescine => Spermidine. S-Adenosylmethioninamine + Putrescine <=> 5'-Methylthioadenosine + Spermidine (R01920, EC 2.5.1.16). Catalysed by spermidine synthase: SpdS (100908997).

Further reactions:
L-Glutamate 5-semialdehyde => L-Glutamate. L-Glutamate 5-semialdehyde + NADP+ + H2O <=> L-Glutamate + NADPH + H+ (R13148, EC 1.2.1.88). Catalysed by 1-pyrroline-5-carboxylate dehydrogenase: 100905394.
L-Arginine => L-Arginine phosphate. ATP + L-Arginine <=> ADP + L-Arginine phosphate (R00554, EC 2.7.3.3). Catalysed by arginine kinase: 100901285, 100902065, 100903782.
4-Aminobutanoate => Homocarnosine. Homocarnosine + H2O <=> 4-Aminobutanoate + L-Histidine (R01992, EC 3.4.13.18). Catalysed by cytosolic nonspecific dipeptidase: Cndp2 (100904924).
4-Aminobutyraldehyde => 4-Aminobutanoate. 4-Aminobutyraldehyde + NADP+ + H2O <=> 4-Aminobutanoate + NADPH + H+ (R01986, EC 1.2.1.3). Catalysed by aldehyde dehydrogenase (NAD+): 100903737, Aldh, 100908807; aldehyde dehydrogenase family 7 member A1: Aldh7A1.
4-Aminobutyraldehyde => 4-Aminobutanoate. 4-Aminobutyraldehyde + NAD+ + H2O <=> 4-Aminobutanoate + NADH + H+ (R02549, EC 1.2.1.3). Catalysed by aldehyde dehydrogenase (NAD+): 100903737, Aldh, 100908807; aldehyde dehydrogenase family 7 member A1: Aldh7A1.
Putrescine => N-Acetylputrescine. Acetyl-CoA + Putrescine <=> CoA + N-Acetylputrescine (R01154, EC 2.3.1.57). Catalysed by diamine N-acetyltransferase: 100902281.
S-Adenosylmethioninamine + Spermidine => Spermine. S-Adenosylmethioninamine + Spermidine <=> 5'-Methylthioadenosine + Spermine (R02869, EC 2.5.1.22). Catalysed by spermine synthase: Sms (100898614).
Spermine => Spermidine. Spermine + Oxygen + H2O <=> Spermidine + 3-Aminopropanal + Hydrogen peroxide (R09076, EC 1.5.3.16). Catalysed by spermine oxidase: 100905530.
L-Glutamate 5-semialdehyde => L-Glutamate. L-Glutamate 5-semialdehyde + NAD+ + H2O <=> L-Glutamate + NADH + H+ (R00245, EC 1.2.1.88). Catalysed by 1-pyrroline-5-carboxylate dehydrogenase: 100905394.
(S)-1-Pyrroline-5-carboxylate => L-Glutamate. (S)-1-Pyrroline-5-carboxylate + NAD+ + 2 H2O <=> L-Glutamate + NADH + H+ (R00707, EC 1.2.1.88). Catalysed by 1-pyrroline-5-carboxylate dehydrogenase: 100905394.
L-Proline => Hydroxyproline. L-Proline + 2-Oxoglutarate + Oxygen <=> Hydroxyproline + Succinate + CO2 (R01252, EC 1.14.11.2). Catalysed by prolyl 4-hydroxylase: PH4alphaEFB (100908236).
L-1-Pyrroline-3-hydroxy-5-carboxylate => Hydroxyproline. Hydroxyproline + NAD+ <=> L-1-Pyrroline-3-hydroxy-5-carboxylate + NADH + H+ (R03291, EC 1.5.1.2). Catalysed by pyrroline-5-carboxylate reductase: 100902760, 108864692.
L-1-Pyrroline-3-hydroxy-5-carboxylate => Hydroxyproline. Hydroxyproline + NADP+ <=> L-1-Pyrroline-3-hydroxy-5-carboxylate + NADPH + H+ (R03293, EC 1.5.1.2). Catalysed by pyrroline-5-carboxylate reductase: 100902760, 108864692.
L-4-Hydroxyglutamate semialdehyde => L-erythro-4-Hydroxyglutamate. L-erythro-4-Hydroxyglutamate + NADH + H+ <=> L-4-Hydroxyglutamate semialdehyde + NAD+ + H2O (R05051, EC 1.2.1.88). Catalysed by 1-pyrroline-5-carboxylate dehydrogenase: 100905394.
L-erythro-4-Hydroxyglutamate => (4R)-4-Hydroxy-2-oxoglutarate. L-erythro-4-Hydroxyglutamate + 2-Oxoglutarate <=> (4R)-4-Hydroxy-2-oxoglutarate + L-Glutamate (R05052, EC 2.6.1.1). Catalysed by aspartate aminotransferase, cytoplasmic: Got1 (100907428); aspartate aminotransferase, mitochondrial: Got2 (100905190), 100908879.
L-1-Pyrroline-3-hydroxy-5-carboxylate => L-erythro-4-Hydroxyglutamate. L-1-Pyrroline-3-hydroxy-5-carboxylate + NAD+ + 2 H2O <=> L-erythro-4-Hydroxyglutamate + NADH + H+ (R04444, EC 1.2.1.88). Catalysed by 1-pyrroline-5-carboxylate dehydrogenase: 100905394.
L-1-Pyrroline-3-hydroxy-5-carboxylate => L-erythro-4-Hydroxyglutamate. L-1-Pyrroline-3-hydroxy-5-carboxylate + NADP+ + 2 H2O <=> L-erythro-4-Hydroxyglutamate + NADPH + H+ (R04445, EC 1.2.1.88). Catalysed by 1-pyrroline-5-carboxylate dehydrogenase: 100905394.

Other genes on the map:
100907508

The pathway described above: Arginine and proline metabolism - Galendromus occidentalis (western predatory mite)
KEGG pathway goe00330
Class: Metabolism > Amino acid metabolism

Modules complete in this genome:
Polyamine biosynthesis, arginine => ornithine => putrescine (M00134)
GABA biosynthesis, eukaryotes, putrescine => GABA (M00135)
Proline biosynthesis, glutamate => proline (M00015)
Proline degradation, proline => glutamate (M00970)
Proline metabolism (M00972)
